Phospholipid metabolism in Pseudomonas nabeulensis

Class: Lipid metabolism. Proteins placed by automatic annotation (unreviewed entries).

Member: acyl phosphate:glycerol-3-phosphate acyltransferase (EC 2.3.1.275). Genes: plsY (DYL61_01485, A0A4Z0BAF8)
  an acyl phosphate + sn-glycerol 3-phosphate = a 1-acyl-sn-glycero-3-phosphate + phosphate [RHEA:34075]
Member: phosphate acyltransferase (EC 2.3.1.274). Genes: plsX (DYL61_13130, A0A4Z0B3F6)
  a fatty acyl-[ACP] + phosphate = an acyl phosphate + holo-[ACP] [RHEA:42292]
